Organism: Pseudomonas japonica. Proteins placed by automatic annotation (unreviewed entries).

Member: enoyl-[acyl-carrier-protein] reductase (NADH) (EC 1.3.1.9). Genes: SAMN05444352_11381 (A0A239GNQ1)
  a 2,3-saturated acyl-[ACP] + NAD(+) = a (2E)-enoyl-[ACP] + NADH + H(+) [RHEA:10240]
Member: 3-hydroxyacyl-[acyl-carrier-protein] dehydratase (EC 4.2.1.59); trans-2-decenoyl-[acyl-carrier-protein] isomerase (EC 5.3.3.14). Genes: fabA (SAMN05444352_113141, A0A239GSD4)
  a (3R)-hydroxyacyl-[ACP] = a (2E)-enoyl-[ACP] + H2O [RHEA:13097]
  (3R)-hydroxydecanoyl-[ACP] = (2E)-decenoyl-[ACP] + H2O [RHEA:41860]
  (2E)-decenoyl-[ACP] = (3Z)-decenoyl-[ACP] [RHEA:23568]
Member: 3-oxoacyl-[acyl-carrier-protein] reductase (EC 1.1.1.100). Genes: SAMN05444352_11287 (A0A239GDA3)
  a (3R)-hydroxyacyl-[ACP] + NADP(+) = a 3-oxoacyl-[ACP] + NADPH + H(+) [RHEA:17397]
Member: beta-ketoacyl-[acyl-carrier-protein] synthase I (EC 2.3.1.41). Genes: SAMN05444352_113142 (A0A239GSP1)
  a fatty acyl-[ACP] + malonyl-[ACP] + H(+) = a 3-oxoacyl-[ACP] + holo-[ACP] + CO2 [RHEA:22836]
  (3Z)-decenoyl-[ACP] + malonyl-[ACP] + H(+) = 3-oxo-(5Z)-dodecenoyl-[ACP] + holo-[ACP] + CO2 [RHEA:54940]
Member: beta-ketoacyl-[acyl-carrier-protein] synthase I (EC 2.3.1.41); beta-ketoacyl-[acyl-carrier-protein] synthase II (EC 2.3.1.179). Genes: SAMN05444352_11289 (A0A239GCJ1)
  a fatty acyl-[ACP] + malonyl-[ACP] + H(+) = a 3-oxoacyl-[ACP] + holo-[ACP] + CO2 [RHEA:22836]
  (9Z)-hexadecenoyl-[ACP] + malonyl-[ACP] + H(+) = 3-oxo-(11Z)-octadecenoyl-[ACP] + holo-[ACP] + CO2 [RHEA:55040]
Other members. Genes: SAMN05444352_104235 (A0A239CK50), SAMN05444352_104238 (A0A239CKY1), acpP (SAMN05444352_104251, A0A239CLP7), SAMN05444352_10784 (A0A239E3V6), SAMN05444352_10941 (A0A239EZW8), SAMN05444352_10945 (A0A239F0P7), acpP (SAMN05444352_11288, A0A239GBU2), SAMN05444352_12065 (A0A239IYT7), SAMN05444352_13425 (A0A239LB84)

Pathway: fatty acid biosynthesis (lipid metabolism) in Pseudomonas japonica.
